CTP biosynthesis via salvage pathway in Zea mays

Class: Pyrimidine metabolism. Proteins placed by automatic annotation (unreviewed entries).

Sub-pathway: CTP from cytidine
Step 1 of 3: uridine/cytidine kinase (EC 2.7.1.48). Genes: B6TBN0, LOC103655002 (K7UTD0), LOC103626500 (A0A1D6GXN5), LOC100191860 (A0A804LTZ5)
  uridine + ATP = UMP + ADP + H(+) [RHEA:16825]
  cytidine + ATP = CMP + ADP + H(+) [RHEA:24674]
Step 1 of 3: uridine/cytidine kinase (EC 2.7.1.48). Genes: B4FAF6, B4FSS7, B6T7J2, LOC103626500 (A0A1D6GXN7)
  cytidine + ATP = CMP + ADP + H(+) [RHEA:24674]
  uridine + ATP = UMP + ADP + H(+) [RHEA:16825]

Not placed at a step:
Other members. Genes: LOC100191860 (A0A804LTZ6), LOC100282453 (A0A804MPN0)
